L-methionine biosynthesis via salvage pathway in Imhoffiella purpurea

Class: Amino-acid biosynthesis. Proteins placed by automatic annotation (unreviewed entries).

Sub-pathway: L-methionine from S-methyl-5-thio-alpha-D-ribose 1-phosphate
Step 1 of 6: S-methyl-5-thioribose-1-phosphate isomerase (EC 5.3.1.23). Genes: mtnA (D779_2728, W9VE85)
  5-(methylsulfanyl)-alpha-D-ribose 1-phosphate = 5-(methylsulfanyl)-D-ribulose 1-phosphate [RHEA:19989]
  5-deoxy-alpha-D-ribose 1-phosphate = 5-deoxy-D-ribulose 1-phosphate [RHEA:61296]
